ajugose biosynthesis II (galactinol-independent)

Organism: Vitis vinifera
Source: GrapeCyc enzyme list, placed on PMN pathways by enzyme name (computationally predicted pathway/genome database)

Identifier: PWY-5343
Synonyms: verbascose biosynthesis II (galactinol-independent); ajugose biosynthesis II (via galactan:galactan galactosyltransferase)
Pathway class: Oligosaccharide Biosynthesis
Evidence in the reference record: computational

Summary (from the reference record of this pathway):
General Information: verbascose and ajugose are two members of the so-called 'raffinose series' of sucrosyl oligosaccharides (also known as raffinose family oligosaccharides, RFOs). Sucrosyl oligosaccharides represent a large portion of primary oligosaccharides in plants (defined as oligosaccharides synthesized by the action of a glycosyl transferase that mediates the transfer of a glycopyranosyl residue to either the glucopyranosyl or fructofuranosyl moiety of sucrose. They are differentiated from secondary oligosaccharides which are generated by the hydrolysis of higher oligosaccharides, polysaccharides or heterosides. For review, see ). Members of the raffinose series occur at least in traces in each plant family; it is one of the most widespread sucrosyl oligosaccharide series in flowering plants and might even be ubiquitous (see for review). This series comprises raffinose, stachyose, verbascose,ajugose (see also ajugose biosynthesis I (galactinol-dependent)) as well as several other compounds with a higher degree of polymerization (DP; the highest is a nonasaccharide; none of these higher-DP oligosaccharides in the series have not yet been named). The sugars of this series consist of α1,6-linked chains of D-galactose attached to the 6-glucosyl position of sucrose. They are synthesized in leaves, roots and tubers. Raffinose and stachyose are the two most commonly found oligosaccharides of this series (see stachyose biosynthesis). However, higher RFOs with DP are also found in certain species such as the frost-hardy Ajuga reptans, in which both short-chain and long-chain RFOs are present and have been speculated to act as antifreeze or antisalt agents [PMID 12232288, 12228647, 12223871, 10758476]. The biosynthesis of higher-DP RFOs appears to occurs via two routes: one is dependent on galactinol, and requires enzymes similar to that of the stachyose biosynthesis pathway, the other does not appear to require galactinol (this pathway). This latter route has been discovered recently [PMID 12232288, 12060258]. Enzymes of the pathway: A single enzyme has been described that can catalyze all the polymerization steps of this pathway. This enzyme, galactan:galactan galactosyltransferase, catalyzes the chain elongation of RFOs by transferring a terminal α-galactosyl residue from one RFO molecule to another instead of using galactinol as galactosyl donor [PMID 12060258, 15034167].

Steps:
1. 2 raffinose => stachyose + sucrose (EC 2.4.1; RXN-8287)
   enzyme: alpha-galactosidase, encoded by Vitvi13g00157, Vitvi10g00436, Vitvi10g01577, Vitvi10g01578, Vitvi10g02085, Vitvi10g02086, Vitvi01g00629
2. 2 stachyose => verbascose + raffinose (EC 2.4.1; RXN-8286)
   enzyme: alpha-galactosidase, encoded by Vitvi13g00157, Vitvi10g00436, Vitvi10g01577, Vitvi10g01578, Vitvi10g02085, Vitvi10g02086, Vitvi01g00629
3. 2 verbascose => ajugose + stachyose (EC 2.4.1; RXN-8285)
   enzyme: alpha-galactosidase, encoded by Vitvi13g00157, Vitvi10g00436, Vitvi10g01577, Vitvi10g01578, Vitvi10g02085, Vitvi10g02086, Vitvi01g00629

Genes (7): Vitvi13g00157, Vitvi10g00436, Vitvi10g01577, Vitvi10g01578, Vitvi10g02085, Vitvi10g02086, Vitvi01g00629
